ADP-L-glycero-beta-D-manno-heptose biosynthesis in Azospirillum doebereinerae

Class: Nucleotide-sugar biosynthesis. Proteins placed by automatic annotation (unreviewed entries).

Sub-pathway: ADP-L-glycero-beta-D-manno-heptose from D-glycero-beta-D-manno-heptose 7-phosphate
Step 1 of 4: D-glycero-beta-D-manno-heptose-7-phosphate kinase (EC 2.7.1.167); D-glycero-beta-D-manno-heptose 1-phosphate adenylyltransferase (EC 2.7.7.70). Genes: rfaE1 (EJ913_01635, A0A3S0XR44)
  D-glycero-beta-D-manno-heptose 7-phosphate + ATP = D-glycero-beta-D-manno-heptose 1,7-bisphosphate + ADP + H(+) [RHEA:27473]
  D-glycero-beta-D-manno-heptose 1-phosphate + ATP + H(+) = ADP-D-glycero-beta-D-manno-heptose + diphosphate [RHEA:27465]
Step 4 of 4: ADP-glyceromanno-heptose 6-epimerase (EC 5.1.3.20). Genes: rfaD (EJ913_06940, A0A3S0VJT3)
  ADP-D-glycero-beta-D-manno-heptose = ADP-L-glycero-beta-D-manno-heptose [RHEA:17577]
